A KEGG organism pathway
Organism: Uloborus diversus (Eukaryotes > Animals > other Arthropods > Chelicerates)
Projected from a reference pathway through KEGG orthologs, so not all of it need apply to this organism.
Only part of this genome's gene assignments is listed here.

Reactions
- Phosphatidylcholine => Linoleate. Phosphatidylcholine + H2O <=> 1-Acyl-sn-glycero-3-phosphocholine + Linoleate (R07064, EC 3.1.1.4). Catalysed by secretory phospholipase A2: 129216151, 129220250, 129223001, 129223348, 129224472, 129225871, 129225872, 129231676, 129233377; cytosolic phospholipase A2: 129219214; calcium-independent phospholipase A2: 129232819, 129234595.
- Linoleate => 9(10)-EpOME. Linoleate + Oxygen + NADPH + H+ <=> 9(10)-EpOME + NADP+ + H2O (R07055, EC 1.14.14.1). Catalysed by cytochrome P450 family 2 subfamily J: 129220639, 129220886, 129229762, 129233369, 129234350; cytochrome P450 family 3 subfamily A: 129219841, 129221989, 129221990, 129222144, 129222876, 129222877, 129223057, 129223061, 129223073, 129223416, 129223442, 129225125.
- Linoleate => 12(13)-EpOME. Linoleate + Oxygen + NADPH + H+ <=> 12(13)-EpOME + NADP+ + H2O (R07056, EC 1.14.14.1). Catalysed by cytochrome P450 family 2 subfamily J: 129220639, 129220886, 129229762, 129233369, 129234350; cytochrome P450 family 3 subfamily A: 129219841, 129221989, 129221990, 129222144, 129222876, 129222877, 129223057, 129223061, 129223073, 129223416, 129223442, 129225125.

The pathway described above: Linoleic acid metabolism - Uloborus diversus
KEGG pathway udv00591
Class: Metabolism > Lipid metabolism
